L-rhamnose metabolism in Pseudotabrizicola algicola

Class: Carbohydrate metabolism. Proteins placed by automatic annotation (unreviewed entries).

Member: L-rhamnose mutarotase (EC 5.1.3.32). Genes: rhaM (G3572_08860, A0A6B3RQN3)
  alpha-L-rhamnose = beta-L-rhamnose [RHEA:25584]
